Organism: Manihot esculenta
Source: CassavaCyc enzyme list, placed on PMN pathways by enzyme name (computationally predicted pathway/genome database)

Reactions in order:
1. glycerone phosphate + oleoyl-CoA => 1-oleoyl-2-lyso-glycerone phosphate + coenzyme A (EC 2.3.1.42)
   no enzyme is linked to this step in the database
2. 1-oleoyl-2-lyso-glycerone phosphate + NADPH + H+ => 1-oleoyl-sn-glycerol 3-phosphate + NADP+ (EC 1.1.1.101)
   enzyme: 1-acyl dihydroxyacetone phosphate reductase, encoded by Manes.12G117700, Manes.12G139300
   follows step 4
3. 1-oleoyl-sn-glycerol 3-phosphate + oleoyl-CoA => bisoleoyl phosphatidate + coenzyme A (EC 2.3.1.51)
   no enzyme is linked to this step in the database
   follows step 4
4. sn-glycerol 3-phosphate + oleoyl-CoA => 1-oleoyl-sn-glycerol 3-phosphate + coenzyme A (EC 2.3.1.15)
   no enzyme is linked to this step in the database
   follows step 5
5. glycerone phosphate + NADH + H+ => sn-glycerol 3-phosphate + NAD+ (EC 1.1.1.8)
   enzyme: Glycerol-3-phosphate dehydrogenase, encoded by Manes.10G050100, Manes.07G133156
   enzyme: glycerol 3-phosphate dehydrogenase, encoded by Manes.15G153800, Manes.11G001800, Manes.09G019200, Manes.07G142700, Manes.08G052200

Genes (9): Manes.12G117700, Manes.12G139300, Manes.10G050100, Manes.15G153800, Manes.11G001800, Manes.09G019200, Manes.07G133156, Manes.07G142700, Manes.08G052200

The pathway described above is: phosphatidate biosynthesis (yeast)

Identifier: PWY-7411
Pathway class: Phospholipid Biosynthesis
Linked pathways: glycerone phosphate -> glycolysis; bisoleoyl phosphatidate -> phospholipid remodeling (phosphatidate) -> diacylglycerol and triacylglycerol biosynthesis -> CDP-diacylglycerol biosynthesis I
Evidence in the reference record: experimental
References: PMID 22910056, 21275641, 9370313, 10617610, 11544256, 1499720, 19150427, 2542283, 9401016, 10049376, 20332534, 16135509, 16267052, 20016004, 8408076, 1767529, 22090344

Summary (from the reference record of this pathway):
Phosphatidate (PA) is a central metabolite for the biosynthesis of triacylglycerols and major phospholipids such as phosphatidylcholine (PC), phosphatidylethanolamine (PE), phosphatidylserine (PS) and phosphatidylinositol (PI), the latter being synthesized through the metabolization of PA via the CDP-diacylglycerol pathway (see CDP-diacylglycerol biosynthesis I) [PMID 20332534]. Phosphatidate is known to be synthesized in yeast [PMID 10049376, 9401016] and mammals [PMID 9370313] by two pathways, one pathway takes the route via sn-glycerol 3-phosphate (G3P) (see phosphatidate biosynthesis II (the glycerol-3-phosphate pathway)) and the other pathway produces phosphatidate through glycerone phosphate (DHAP) (see phosphatidate biosynthesis I (the dihydroxyacetone pathway)). 

The impact of phosphatidate on the regulation of phospholipid biosynthesis has been under investigation for some time. It could be demonstrated that the transcriptional regulation of gene expression in Saccharomyces cerevisiae is subject to the content of phosphatidate in the cell which controls the biochemistry of enzymes active in the synthesis of phospholipids [PMID 21275641]. The formation of diacylglycerol (DAG), a precursor for triacylglycerol (TAG) and phospholipid biosynthesis, is catalyzed both by the triacylglycerol lipase TGL4 [PMID 16135509] and phosphatidate phosphatase PAH1 [PMID 2542283], the former catalyzing the degradation of TAG and the latter forming DAG by dephosphorylation of phosphatidate (PA). Both enzymes are regulated in their activity through a cyclin-dependent kinase (CDK1/CDC28) which phosphorylates both enzymes resulting in the activation of TGL4 and inactivation of PAH1 indicating their control of the flux in the DAG/TAG pathway, the gateway to phospholipids synthesis [PMID 19150427, 22910056]. 

In the G3P pathway glycerone phosphate is reduced to sn-glycerol 3-phosphate which is catalyzed by the NAD-dependent glycerol-3-phosphate dehydrogenase encoded in yeast by GPD1 [PMID 1499720]. Glycerol-3-phosphate is then the substrate for the two enzymes expressing dual glycerol-3-phosphate O-acyltransferase/dihydroxyacetone phosphate acyltransferase activity, i.e. SCT1p and GPT2p [PMID 11544256] which results in the formation of an lyso-phosphatidate. In the DHAP branch the latter enzymes also catalyze the esterification of glycerone phosphate with a fatty acid forming a lyso-glycerone phosphate which is subsequently reduced by the 1-acyl dihydroxyacetone phosphate reductase encoded by AYR1 [PMID 10617610] yielding the corresponding lyso-phosphatidate. In the last step of the pathway lyso-phosphatidate undergoes another acylation which forms the key product for phospholipid biosynthesis, i.e. phosphatidate. Because of the central metabolic position of phosphatidate it is not unexpected that many of the lyso-phospholipid acyltransferases accept lyso-phosphatidate, e.g. 1-oleoyl-sn-glycerol 3-phosphate as substrate and re-esterify it to the corresponding phosphatidate molecular species, e.g. bisoleoyl phosphatidate with varying efficiency. Besides the triacylglycerol lipases TGL4p [PMID 16135509, 16267052, 20332534] and TGL5p [PMID 16135509, 20016004] which also demonstrated oleoyl-CoA:lysophosphatidate acyltransferase (LPAT) activity the major LPATs in Saccharomyces cerevisiae are SLC1p [PMID 8408076, 1767529] and LOA1p [PMID 22090344] which have both a dual location at the endoplasmatic reticulum and lipid droplets in the yeast cell.
